# Phenylalanine, tyrosine and tryptophan biosynthesis - Staphylococcus hyicus
KEGG pathway shu00400
Organism: Staphylococcus hyicus (Prokaryotes > Bacteria > Bacilli > Staphylococcus)
Genes are placed on KEGG's reference pathway by orthology. The organism may not use every step.
Only part of this genome's gene assignments is listed here.
Class: Metabolism > Amino acid metabolism

Shikimate pathway, phosphoenolpyruvate + erythrose-4P => chorismate (module M00022, complete in this genome):
(1) Phosphoenolpyruvate + D-Erythrose 4-phosphate => 2-Dehydro-3-deoxy-D-arabino-heptonate 7-phosphate. Phosphoenolpyruvate + D-Erythrose 4-phosphate + H2O <=> 2-Dehydro-3-deoxy-D-arabino-heptonate 7-phosphate + Orthophosphate (R01826, EC 2.5.1.54). Catalysed by 3-deoxy-7-phosphoheptulonate synthase / chorismate mutase: SHYC_05950.
(2) 2-Dehydro-3-deoxy-D-arabino-heptonate 7-phosphate => 3-Dehydroquinate. 2-Dehydro-3-deoxy-D-arabino-heptonate 7-phosphate <=> 3-Dehydroquinate + Orthophosphate (R03083, EC 4.2.3.4). Catalysed by 3-dehydroquinate synthase: aroB (SHYC_07205).
(3) 3-Dehydroquinate <=> 3-Dehydroshikimate. 3-Dehydroquinate <=> 3-Dehydroshikimate + H2O (R03084, EC 4.2.1.10). Catalysed by 3-dehydroquinate dehydratase I: aroD (SHYC_09755).
(4) 3-Dehydroshikimate <=> Shikimate. Shikimate + NADP+ <=> 3-Dehydroshikimate + NADPH + H+ (R02413, EC 1.1.1.25). Catalysed by shikimate dehydrogenase: aroE (SHYC_06570).
(5) Shikimate => Shikimate 3-phosphate. ATP + Shikimate <=> ADP + Shikimate 3-phosphate (R02412, EC 2.7.1.71). Catalysed by shikimate kinase: aroK (SHYC_06890).
(6) Shikimate 3-phosphate <=> 5-O-(1-Carboxyvinyl)-3-phosphoshikimate. Phosphoenolpyruvate + Shikimate 3-phosphate <=> Orthophosphate + 5-O-(1-Carboxyvinyl)-3-phosphoshikimate (R03460, EC 2.5.1.19). Catalysed by 3-phosphoshikimate 1-carboxyvinyltransferase: aroA (SHYC_07210).
(7) 5-O-(1-Carboxyvinyl)-3-phosphoshikimate => Chorismate. 5-O-(1-Carboxyvinyl)-3-phosphoshikimate <=> Chorismate + Orthophosphate (R01714, EC 4.2.3.5). Catalysed by chorismate synthase: aroC (SHYC_07200).

Tryptophan biosynthesis, chorismate => tryptophan (module M00023, complete in this genome):
(1) Chorismate => Anthranilate. Chorismate + Ammonia <=> Anthranilate + Pyruvate + H2O (R00985, EC 4.1.3.27). Catalysed by anthranilate synthase component I: trpE (SHYC_02215); anthranilate synthase component II: trpG (SHYC_02220). Alternatively: Chorismate + L-Glutamine <=> Anthranilate + Pyruvate + L-Glutamate (R00986, EC 4.1.3.27). Catalysed by anthranilate synthase component I: trpE; anthranilate synthase component II: trpG.
(2) Anthranilate <=> N-(5-Phospho-D-ribosyl)anthranilate. N-(5-Phospho-D-ribosyl)anthranilate + Diphosphate <=> Anthranilate + 5-Phospho-alpha-D-ribose 1-diphosphate (R01073, EC 2.4.2.18). Catalysed by anthranilate phosphoribosyltransferase: trpD (SHYC_02225).
(3) N-(5-Phospho-D-ribosyl)anthranilate <=> 1-(2-Carboxyphenylamino)-1-deoxy-D-ribulose 5-phosphate (R03509, EC 5.3.1.24). Catalysed by phosphoribosylanthranilate isomerase: trpF (SHYC_02235).
(4) 1-(2-Carboxyphenylamino)-1-deoxy-D-ribulose 5-phosphate <=> Indoleglycerol phosphate. 1-(2-Carboxyphenylamino)-1-deoxy-D-ribulose 5-phosphate <=> Indoleglycerol phosphate + CO2 + H2O (R03508, EC 4.1.1.48). Catalysed by indole-3-glycerol phosphate synthase: trpC (SHYC_02230).
(5) Indoleglycerol phosphate <=> L-Tryptophan. L-Serine + Indoleglycerol phosphate <=> L-Tryptophan + D-Glyceraldehyde 3-phosphate + H2O (R02722, EC 4.2.1.20). Catalysed by tryptophan synthase alpha chain: trpA (SHYC_02245); tryptophan synthase beta chain: trpB (SHYC_02240).

Phenylalanine biosynthesis, chorismate => phenylpyruvate => phenylalanine (module M00024, partly present):
(1) Chorismate <=> Prephenate (R01715, EC 5.4.99.5). Catalysed by chorismate mutase: SHYC_06355; 3-deoxy-7-phosphoheptulonate synthase / chorismate mutase: SHYC_05950.
(2) Prephenate => Phenylpyruvate. Prephenate <=> Phenylpyruvate + H2O + CO2 (R01373, EC 4.2.1.51). Catalysed by prephenate dehydratase: pheA (SHYC_04250).
(3) Phenylpyruvate <=> L-Phenylalanine. L-Phenylalanine + 2-Oxoglutarate <=> Phenylpyruvate + L-Glutamate (R00694, EC 2.6.1.9). Catalysed by histidinol-phosphate aminotransferase: hisC (SHYC_01705), hisC-2 (SHYC_10100).

Tyrosine biosynthesis, chorismate => HPP => tyrosine (module M00025, partly present):
(1) Chorismate <=> Prephenate. Reaction R01715 (SHYC_06355, SHYC_05950), as in step 1 of module M00024.
(2) Prephenate <=> 3-(4-Hydroxyphenyl)pyruvate. Prephenate + NAD+ <=> 3-(4-Hydroxyphenyl)pyruvate + CO2 + NADH + H+ (R01728, EC 1.3.1.12). Catalysed by prephenate dehydrogenase: tyrA (SHYC_07555).
(3) 3-(4-Hydroxyphenyl)pyruvate <=> L-Tyrosine. L-Tyrosine + 2-Oxoglutarate <=> 3-(4-Hydroxyphenyl)pyruvate + L-Glutamate (R00734, EC 2.6.1.9). Catalysed by histidinol-phosphate aminotransferase: hisC, hisC-2.

Further reactions:
- L-Arogenate => L-Phenylalanine. L-Arogenate <=> L-Phenylalanine + H2O + CO2 (R00691, EC 4.2.1.51). Catalysed by prephenate dehydratase: pheA.
- Indoleglycerol phosphate <=> Indole. Indoleglycerol phosphate <=> Indole + D-Glyceraldehyde 3-phosphate (R02340, EC 4.2.1.20). Catalysed by tryptophan synthase alpha chain: trpA; tryptophan synthase beta chain: trpB.
- Indole => L-Tryptophan. L-Serine + Indole <=> L-Tryptophan + H2O (R00674, EC 4.2.1.20). Catalysed by tryptophan synthase alpha chain: trpA; tryptophan synthase beta chain: trpB.

Modules complete in this genome:
- Shikimate pathway, phosphoenolpyruvate + erythrose-4P => chorismate (M00022)
- Tryptophan biosynthesis, chorismate => tryptophan (M00023)
